interleukin-4 signaling pathway
Heterocephalus glaber, Rat Genome Database Pathway Ontology annotations

Interleukin-4 is a member of the interleukin 2 family of cytokines whose signaling is important for the differentiation of naive T helper cells.

Identifier: PW:0000912
Synonyms: Il-4 signaling pathway
Parent terms: is a interleukin-2 family mediated signaling pathway
Evidence codes: ISO sequence orthology

Genes annotated directly: ISO from PID (55):
- Aicda (activation induced cytidine deaminase)
- Akt1 (AKT serine/threonine kinase 1)
- Arg1 (arginase 1)
- Bcl6 (BCL6 transcription repressor)
- Cbl (Cbl proto-oncogene)
- Ccl17 (C-C motif chemokine ligand 17)
- Cd40lg (CD40 ligand)
- Cebpb (CCAAT enhancer binding protein beta)
- Col1a1 (collagen type I alpha 1 chain)
- Col1a2 (collagen type I alpha 2 chain)
- Dok2 (docking protein 2)
- Egr2 (early growth response 2)
- Ets1 (ETS proto-oncogene 1, transcription factor)
- Fcer2 (Fc epsilon receptor II)
- Fes (FES proto-oncogene, tyrosine kinase)
- Grb2 (growth factor receptor bound protein 2)
- Gtf3a (general transcription factor IIIA)
- Hmga1 (high mobility group AT-hook 1)
- Il10 (interleukin 10)
- Il13ra1 (interleukin 13 receptor subunit alpha 1)
- Il13ra2 (interleukin 13 receptor subunit alpha 2)
- Il2rg (interleukin 2 receptor subunit gamma)
- Il4 (interleukin 4)
- Il4r (interleukin 4 receptor)
- Il5 (interleukin 5)
- Inpp5d (inositol polyphosphate-5-phosphatase D)
- Irf4 (interferon regulatory factor 4)
- Irs1 (insulin receptor substrate 1)
- Irs2 (insulin receptor substrate 2)
- Itgb3 (integrin subunit beta 3)
- Jak1 (Janus kinase 1)
- Jak2 (Janus kinase 2)
- Jak3 (Janus kinase 3)
- LOC101698865 (eotaxin)
- Lta (lymphotoxin alpha)
- Mapk14 (mitogen-activated protein kinase 14)
- Mtor (mechanistic target of rapamycin kinase)
- Myb (MYB proto-oncogene, transcription factor)
- Mybl1 (MYB proto-oncogene like 1)
- Oprm1 (opioid receptor mu 1)
- Parp14 (poly(ADP-ribose) polymerase family member 14)
- Pigr (polymeric immunoglobulin receptor)
- Pik3ca (phosphatidylinositol-4,5-bisphosphate 3-kinase catalytic subunit alpha)
- Pik3r1 (phosphoinositide-3-kinase regulatory subunit 1)
- Ptpn6 (protein tyrosine phosphatase non-receptor type 6)
- Rps6kb1 (ribosomal protein S6 kinase B1)
- Selp (selectin P)
- Shc1 (SHC adaptor protein 1)
- Socs1 (suppressor of cytokine signaling 1)
- Socs3 (suppressor of cytokine signaling 3)
- Socs5 (suppressor of cytokine signaling 5)
- Sp1 (Sp1 transcription factor)
- Spi1 (Spi-1 proto-oncogene)
- Stat6 (signal transducer and activator of transcription 6)
- Thy1 (Thy-1 cell surface antigen)
